S-adenosylmethioninamine biosynthesis in Aphanothece hegewaldii CCALA 016

Class: Amine and polyamine biosynthesis. Proteins placed by automatic annotation (unreviewed entries).

Sub-pathway: S-adenosylmethioninamine from S-adenosyl-L-methionine
Step 1 of 1: adenosylmethionine decarboxylase (EC 4.1.1.50). Genes: speD (C7H19_05375, A0A2T1M167)
  S-adenosyl-L-methionine + H(+) = S-adenosyl 3-(methylsulfanyl)propylamine + CO2 [RHEA:15981]
